Organism: Digitaria exilis
Source: MapMan bin assignment (PLAZA 5.0)

Genes assigned to this bin (2):
- Dexi3A01G0011890
- Dexi3B01G0012040

MapMan bin: Cytoskeleton organisation > microtubular network > microtubule Tubulin heterodimer formation > gamma-Tubulin Ring Complex (gamma-TuRC) > component GCP4
Identifier: 20.1.2.1.4
Parent bin: Cytoskeleton organisation > microtubular network > microtubule Tubulin heterodimer formation > gamma-Tubulin Ring Complex (gamma-TuRC)
